# Phosphotransferase system (PTS) - Pseudomonas tensinigenes
KEGG pathway ptz02060
Organism: Pseudomonas tensinigenes (Prokaryotes > Bacteria > other Gammaproteobacteria > Pseudomonas)
Projected from a reference pathway through KEGG orthologs, so not all of it need apply to this organism.
Class: Environmental Information Processing > Membrane transport

[Interactions and regulation (reference wiring, genes placed by orthology)]
* ptsP activates HU718_005090 [fruA] by phosphorylation.
* pfkB is linked to beta-D-Fructose 1,6-bisphosphate (relation type not given).
* N-Acetyl-D-glucosamine is linked to nagE (relation type not given).
* nagE is linked to N-Acetyl-D-glucosamine 6-phosphate (relation type not given).
* ptsP activates HU718_005375 [ptsO] by phosphorylation.
* HU718_005375 [ptsO] activates ptsN by phosphorylation.
* Nitrogen is linked to ptsN (relation type not given).
* alpha,alpha-Trehalose is linked to treP (relation type not given).
* treP is linked to alpha,alpha'-Trehalose 6-phosphate (relation type not given).

[Genes]
* nagE (HU718_006135): N-acetylglucosamine-specific PTS transporter subunit IIBC [K02804; EC 2.7.1.193]
* treP (HU718_024810): PTS system trehalose-specific EIIBC component [K02819; EC 2.7.1.201]
* ptsP (HU718_005080): phosphoenolpyruvate--protein phosphotransferase [K23993; EC 2.7.3.9, 2.7.1.202]
* ptsP (HU718_006140): phosphoenolpyruvate--protein phosphotransferase [K23993; EC 2.7.3.9, 2.7.1.202]
* ptsP (HU718_024795): phosphoenolpyruvate--protein phosphotransferase [K23993; EC 2.7.3.9, 2.7.1.202]
* HU718_005090: PTS fructose-like transporter subunit IIB [K02770; EC 2.7.1.202]
* pfkB (HU718_005085): 1-phosphofructokinase [K00882; EC 2.7.1.56]
* ptsP (HU718_028925): phosphoenolpyruvate--protein phosphotransferase [K08484; EC 2.7.3.9]
* HU718_005375: HPr family phosphocarrier protein [K08485]
* ptsN (HU718_005385): PTS IIA-like nitrogen regulatory protein PtsN [K02806; EC 2.7.1.-]
